DTTP biosynthesis in Candida viswanathii

Class: Pyrimidine metabolism. Proteins placed by automatic annotation (unreviewed entries).

Member: thymidylate synthase (EC 2.1.1.45). Genes: TMP1_1 (Cantr_04178, A0A367XMH3), TMP1_0 (Cantr_02905, A0A367YN40)
  dUMP + (6R)-5,10-methylene-5,6,7,8-tetrahydrofolate = 7,8-dihydrofolate + dTMP [RHEA:12104]
